Pyruvate fermentation in Telmatospirillum siberiense

Class: Fermentation. Proteins placed by automatic annotation (unreviewed entries).

Sub-pathway: formate from pyruvate
Step 1 of 1: formate C-acetyltransferase (EC 2.3.1.54). Genes: CWS72_08645 (A0A2N3PXB1)
  formate + acetyl-CoA = pyruvate + CoA [RHEA:11844]
